Organism: Candidatus Cryosericum septentrionale. Proteins placed by automatic annotation (unreviewed entries).

Member: dTDP-4-dehydrorhamnose 3,5-epimerase (EC 5.1.3.13). Genes: rfbC (SMC1_03000, A0A398DZ53), rfbC (SMC1_08735, A0A398E033)
  dTDP-4-dehydro-6-deoxy-alpha-D-glucose = dTDP-4-dehydro-beta-L-rhamnose [RHEA:16969]
Member: dTDP-4-dehydrorhamnose reductase (EC 1.1.1.133). Genes: rfbD (SMC1_02990, A0A398DPP5), SMC1_09025 (A0A398DXK6)
  dTDP-beta-L-rhamnose + NADP(+) = dTDP-4-dehydro-beta-L-rhamnose + NADPH + H(+) [RHEA:21796]

Pathway: dTDP-L-rhamnose biosynthesis (carbohydrate biosynthesis) in Candidatus Cryosericum septentrionale.
